Ubiquinone and other terpenoid-quinone biosynthesis - Sulfurimonas sp. CVO
KEGG pathway sulc00130
Organism: Sulfurimonas sp. CVO (Prokaryotes > Bacteria > Campylobacterota > Sulfurimonas)
The steps and any description are KEGG's general ones. This genome's genes are matched to them by orthology.
Class: Metabolism > Metabolism of cofactors and vitamins

Menaquinone biosynthesis, modified futalosine pathway (module M00931, complete in this genome):
(1) Chorismate => 3-[(1-Carboxyvinyl)oxy]benzoate. Chorismate <=> 3-[(1-Carboxyvinyl)oxy]benzoate + H2O (R10666, EC 4.2.1.151). Catalysed by chorismate dehydratase: CVO_08400.
(2) 3-[(1-Carboxyvinyl)oxy]benzoate => 6-Amino-6-deoxyfutalosine. S-Adenosyl-L-methionine + 3-[(1-Carboxyvinyl)oxy]benzoate + H2O <=> 6-Amino-6-deoxyfutalosine + L-Methionine + HCO3- (R10667, EC 2.5.1.120). Catalysed by aminodeoxyfutalosine synthase: mqnE (CVO_02635).
(3) 6-Amino-6-deoxyfutalosine => Dehypoxanthine futalosine. 6-Amino-6-deoxyfutalosine + H2O <=> Dehypoxanthine futalosine + Adenine (R10668, EC 3.2.2.30). Catalysed by adenosylhomocysteine/aminodeoxyfutalosine nucleosidase: CVO_03000.
(4) Dehypoxanthine futalosine => Cyclic dehypoxanthine futalosine. Dehypoxanthine futalosine + S-Adenosyl-L-methionine <=> Cyclic dehypoxanthine futalosine + 5'-Deoxyadenosine + L-Methionine (R08588, EC 1.21.98.1). Catalysed by cyclic dehypoxanthinyl futalosine synthase: CVO_07740.
(5) Cyclic dehypoxanthine futalosine => 1,4-Dihydroxy-6-naphthoate. Cyclic dehypoxanthine futalosine <=> 1,4-Dihydroxy-6-naphthoate + Glycerone (R08589, EC 4.1.99.29). Catalysed by 5,8-dihydroxy-2-naphthoate synthase: CVO_00190.

Further reactions:
Isochorismate => 2-Succinyl-5-enolpyruvyl-6-hydroxy-3-cyclohexene-1-carboxylate. Isochorismate + 2-Oxoglutarate <=> 2-Succinyl-5-enolpyruvyl-6-hydroxy-3-cyclohexene-1-carboxylate + CO2 (R08165, EC 2.2.1.9). Catalysed by 2-succinyl-5-enolpyruvyl-6-hydroxy-3-cyclohexene-1-carboxylate synthase: CVO_08520.
4-Hydroxybenzoate + all-trans-Polyprenyl diphosphate => 4-Hydroxy-3-polyprenylbenzoate. all-trans-Polyprenyl diphosphate + 4-Hydroxybenzoate <=> 4-Hydroxy-3-polyprenylbenzoate + Diphosphate (R05000, EC 2.5.1.39). Catalysed by 4-hydroxybenzoate polyprenyltransferase: CVO_01255.
2-Methoxy-6-all-trans-polyprenyl-1,4-benzoquinol => 5-Methoxy-2-methyl-3-(all-trans-polyprenyl)benzene-1,4-diol. S-Adenosyl-L-methionine + 2-Methoxy-6-all-trans-polyprenyl-1,4-benzoquinol <=> S-Adenosyl-L-homocysteine + 5-Methoxy-2-methyl-3-(all-trans-polyprenyl)benzene-1,4-diol (R09737, EC 2.1.1.201). Catalysed by demethylmenaquinone methyltransferase / 2-methoxy-6-polyprenyl-1,4-benzoquinol methylase: ubiE (CVO_06500).
Demethylmenaquinol => Menaquinol. Demethylmenaquinol + S-Adenosyl-L-methionine <=> Menaquinol + S-Adenosyl-L-homocysteine (R09736, EC 2.1.1.163). Catalysed by demethylmenaquinone methyltransferase / 2-methoxy-6-polyprenyl-1,4-benzoquinol methylase: ubiE.
4-Hydroxy-3-polyprenylbenzoate => 2-Polyprenylphenol. 2-Polyprenylphenol + CO2 <=> 4-Hydroxy-3-polyprenylbenzoate (R04985, EC 4.1.1.98). Catalysed by 4-hydroxy-3-polyprenylbenzoate decarboxylase: CVO_05685; flavin prenyltransferase: CVO_04740.
6-Amino-6-deoxyfutalosine => Futalosine. 6-Amino-6-deoxyfutalosine + H2O <=> Futalosine + Ammonia (R10695, EC 3.5.4.40). Catalysed by aminodeoxyfutalosine deaminase: CVO_06475.
2-Polyprenyl-6-methoxy-1,4-benzoquinone + S-Adenosyl-L-methionine <=> 2-Polyprenyl-3-methyl-6-methoxy-1,4-benzoquinone + S-Adenosyl-L-homocysteine (R08774). Catalysed by demethylmenaquinone methyltransferase / 2-methoxy-6-polyprenyl-1,4-benzoquinol methylase: ubiE.

Modules complete in this genome:
Menaquinone biosynthesis, modified futalosine pathway (M00931)
